# Carbon fixation in photosynthetic organisms - Dietzia kunjamensis
KEGG pathway dkn00710
Organism: Dietzia kunjamensis (Prokaryotes > Bacteria > Actinomycetota > Dietzia)
Derived from the reference map by orthology, which does not show that the pathway is active here.
Class: Metabolism > Energy metabolism

CAM (Crassulacean acid metabolism), dark (module M00168, complete in this genome):
1. Phosphoenolpyruvate + CO2 => Oxaloacetate. Orthophosphate + Oxaloacetate <=> H2O + Phosphoenolpyruvate + CO2 (R00345, EC 4.1.1.31). Catalysed by phosphoenolpyruvate carboxylase: ppc (NHB83_00595).
2. Oxaloacetate => (S)-Malate. (S)-Malate + NAD+ <=> Oxaloacetate + NADH + H+ (R00342, EC 1.1.1.37). Catalysed by malate dehydrogenase: NHB83_05230.

Reductive pentose phosphate cycle (Calvin cycle) (module M00165, partly present):
1. CO2 + D-Ribulose 1,5-bisphosphate => 3-Phospho-D-glycerate. Reaction R00024. No gene is listed for this step.
2. 3-Phospho-D-glycerate => 3-Phospho-D-glyceroyl phosphate. ATP + 3-Phospho-D-glycerate <=> ADP + 3-Phospho-D-glyceroyl phosphate (R01512, EC 2.7.2.3). Catalysed by phosphoglycerate kinase: NHB83_07835.
3. 3-Phospho-D-glyceroyl phosphate => D-Glyceraldehyde 3-phosphate. D-Glyceraldehyde 3-phosphate + Orthophosphate + NAD+ <=> 3-Phospho-D-glyceroyl phosphate + NADH + H+ (R01061, EC 1.2.1.12). Catalysed by glyceraldehyde 3-phosphate dehydrogenase (phosphorylating): gap (NHB83_07840).
4. D-Glyceraldehyde 3-phosphate <=> Glycerone phosphate (R01015, EC 5.3.1.1). Catalysed by triosephosphate isomerase (TIM): tpiA (NHB83_07830).
5. D-Glyceraldehyde 3-phosphate + Glycerone phosphate => D-Fructose 1,6-bisphosphate. D-Fructose 1,6-bisphosphate <=> Glycerone phosphate + D-Glyceraldehyde 3-phosphate (R01068, EC 4.1.2.13). Catalysed by fructose-bisphosphate aldolase, class II: fbaA (NHB83_14505).
6. D-Fructose 1,6-bisphosphate => D-Fructose 6-phosphate. D-Fructose 1,6-bisphosphate + H2O <=> D-Fructose 6-phosphate + Orthophosphate (R00762, EC 3.1.3.11). Catalysed by fructose-1,6-bisphosphatase II: glpX (NHB83_09885).
7. D-Fructose 6-phosphate + D-Glyceraldehyde 3-phosphate <=> D-Erythrose 4-phosphate + D-Xylulose 5-phosphate (R01067, EC 2.2.1.1). Catalysed by transketolase: tkt (NHB83_07800).
8. D-Erythrose 4-phosphate + Glycerone phosphate => Sedoheptulose 1,7-bisphosphate. Sedoheptulose 1,7-bisphosphate <=> Glycerone phosphate + D-Erythrose 4-phosphate (R01829, EC 4.1.2.13). Catalysed by fructose-bisphosphate aldolase, class II: fbaA.
9. From the product of step 7: D-Erythrose 4-phosphate + D-Fructose 6-phosphate => Sedoheptulose 7-phosphate + D-Glyceraldehyde 3-phosphate. Sedoheptulose 7-phosphate + D-Glyceraldehyde 3-phosphate <=> D-Erythrose 4-phosphate + D-Fructose 6-phosphate (R08575, EC 2.2.1.2). Catalysed by transaldolase: tal (NHB83_07805).
10. From the product of step 8: Sedoheptulose 1,7-bisphosphate => Sedoheptulose 7-phosphate. Reaction R01845. No gene is listed for this step.
11. Sedoheptulose 7-phosphate + D-Glyceraldehyde 3-phosphate <=> D-Ribose 5-phosphate + D-Xylulose 5-phosphate (R01641, EC 2.2.1.1). Catalysed by transketolase: tkt.
12. D-Ribose 5-phosphate <=> D-Ribulose 5-phosphate (R01056, EC 5.3.1.6). Catalysed by ribose 5-phosphate isomerase B: NHB83_05115.
13. From the product of step 11: D-Xylulose 5-phosphate => D-Ribulose 5-phosphate. D-Ribulose 5-phosphate <=> D-Xylulose 5-phosphate (R01529, EC 5.1.3.1). Catalysed by ribulose-phosphate 3-epimerase: rpe (NHB83_07890).
14. D-Ribulose 5-phosphate => D-Ribulose 1,5-bisphosphate. Reaction R01523. No gene is listed for this step.

Modules complete in this genome:
- CAM (Crassulacean acid metabolism), dark (M00168)
